Organism: Cellulomonas gilvus ATCC 13127. Proteins placed by automatic annotation (unreviewed entries).

Other members. Genes: Celgi_2261 (F8A103)

Pathway: L-methionine biosynthesis via salvage pathway (amino-acid biosynthesis) in Cellulomonas gilvus ATCC 13127.
